Organism: Beta vulgaris
Source: MapMan bin assignment (PLAZA 5.0)

Genes assigned to this bin (1):
- EL10Ac2g03591

MapMan bin: Chromatin organisation > post-translational histone modification > histone deacetylation > HD1 histone deacetylase family > class-I histone deacetylase activities > HDA9-PWR deacetylation complex > component PWR
Identifier: 12.3.2.1.1.1.2
Parent bin: Chromatin organisation > post-translational histone modification > histone deacetylation > HD1 histone deacetylase family > class-I histone deacetylase activities > HDA9-PWR deacetylation complex
